Pyridoxal 5'-phosphate biosynthesis

Organism: Lolium perenne
Source: Plant Reactome R-LPR-1119594; GO: pyridoxal 5'-phosphate biosynthetic process (GO:0042823)

Inferred computationally, by protein orthology, from the curated rice pathway; names of forms and residue numbers follow that pathway's proteins.

Part of: Cofactor biosyntheses

Steps (the source gives no order):

(1) 1-deoxy-D-xylulose-5-phosphate synthase
Inputs: D-glyceraldehyde-3-phosphate + PYR
Outputs: 1-deoxy-D-xylulose 5-phosphate + CO2
Location: cytosol
Catalyst: 1-deoxy-D-xylulose-5-phosphate synthase, 1-deoxy-D-xylulose-5-phosphate synthase activity (EC 2.2.1.7)
Where:
  D-glyceraldehyde-3-phosphate = glyceraldehyde 3-phosphate
  PYR = pyruvate
  1-deoxy-D-xylulose-5-phosphate synthase = any of LOC127314340, KYUSg_contig_319.1119
Leads on, in another pathway, to: 2-C-methyl-D-erythritol-4-phosphate+NADP+->1-deoxy-D-xylulose 5-phosphate+NADPH (in Methylerythritol phosphate pathway)

(2) pyridoxal 5'-phosphate synthase
Inputs: PDXP + O2
Outputs: H2O2 + PXLP
Location: cytosol
Catalyst: pyridoxal 5'-phosphate synthase, pyridoxamine phosphate oxidase activity (EC 1.4.3.5)
Where:
  PDXP = pyridoxine 5'-phosphate
  PXLP = pyridoxal 5'-phosphate(2-)
  pyridoxal 5'-phosphate synthase = any of LOC127297487, LOC127304662

Participating genes (4): KYUSg_contig_319.1119, LOC127297487, LOC127304662, LOC127314340